Nitrogen metabolism in Rubellimicrobium thermophilum DSM 16684
Subsystem of EMBL GEMs Rubellimicrobium thermophilum DSM 16684, a genome-scale metabolic model of Rubellimicrobium thermophilum DSM 16684. It holds 4 reactions and 4 genes.
The model file names no subsystems; reactions are grouped by the subsystem or pathway that their identifiers have in BiGG, VMH, KEGG or MetaCyc, so a group may be only a fragment of its pathway.

reaction | equation | compartment | EC | gene rule | PMID
Allantoinase | Allantoin + H2O → Allantoate + H+ | cytosol | 3.5.2.5 | WP_021099135.1 | -
GLYCL 2 | CO2 + 5,10-Methylenetetrahydrofolate + NADH + Ammonium → Glycine + NAD+ + 5,6,7,8-Tetrahydrofolate | cytosol | 2.1.2.10 | WP_040645374.1 or WP_051150371.1 | -
Nitrite Reductase (Menaquinole-8, periplasm) | 3 Menaquinol 8 [cytosol] + 2 H+ [periplasm] + Nitrite [periplasm] → 3 Menaquinone 8 [cytosol] + 2 H2O [periplasm] + Ammonium [periplasm] | several | - | - | -
Ureidoglycolate hydrolase | 2 H+ + H2O + (-)-Ureidoglycolate → CO2 + Glyoxylate + 2 Ammonium | cytosol | 3.5.3.19 | WP_084465114.1 | -